# Nutrient uptake > sulfur assimilation > sulfate assimilation > ATP sulfurylase (APS)

Organism: Zea mays
Source: MapMan bin assignment (MapMan store resource 537)

Genes assigned to this bin (7):
LOC103643994, LOC103645431, LOC100281036, LOC103640445, Zm00001d014263, LOC103625889, LOC103641688

Identifier: 25.2.1.1
Parent bin: Nutrient uptake > sulfur assimilation > sulfate assimilation
